Organism: Zea mays
Source: MapMan bin assignment (PLAZA 5.0)

Metal chelator transporter (14):
LOC100191783, Zm00001eb129340, LOC103643145, LOC118476655, LOC100280090, LOC100192005, LOC103650434, LOC100284468, LOC100216807, LOC541978, LOC103650238, LOC103636686, LOC100273965, LOC100281772

Metal chelator transporter (4):
LOC100191596, LOC100272739, LOC100277128, Zm00001eb042510

Phosphate transporter (5):
LOC100501338, LOC103638144, Zm00001eb428590, LOC100501893, LOC100193704

MapMan bin: Solute transport > carrier-mediated transport > MFS superfamily > DHA-1 family
Identifier: 24.2.2.2
Parent bin: Solute transport > carrier-mediated transport > MFS superfamily
Child terms with annotated genes: Solute transport > carrier-mediated transport > MFS superfamily > DHA-1 family > metal chelator transporter (ZIF/TOM) (14); Solute transport > carrier-mediated transport > MFS superfamily > DHA-1 family > metal chelator transporter (TCR) (4); Solute transport > carrier-mediated transport > MFS superfamily > DHA-1 family > phosphate transporter (PHT5) (5)
